Protein lipoylation via endogenous pathway in Thiobaca trueperi

Class: Protein modification. Proteins placed by automatic annotation (unreviewed entries).

Sub-pathway: protein N(6)-(lipoyl)lysine from octanoyl-[acyl-carrier-protein]
Step 1 of 2: lipoyl(octanoyl) transferase (EC 2.3.1.181). Genes: lipB (EDC35_103302, A0A4R3N526)
  octanoyl-[ACP] + L-lysyl-[protein] = N(6)-octanoyl-L-lysyl-[protein] + holo-[ACP] + H(+) [RHEA:17665]
Step 2 of 2: lipoyl synthase (EC 2.8.1.8). Genes: lipA (EDC35_10241, A0A4R3N110)
  [[Fe-S] cluster scaffold protein carrying a second [4Fe-4S](2+) cluster] + N(6)-octanoyl-L-lysyl-[protein] + 2 oxidized [2Fe-2S]-[ferredoxin] + 2 S-adenosyl-L-methionine + 4 H(+) = [[Fe-S] cluster scaffold protein] + N(6)-[(R)-dihydrolipoyl]-L-lysyl-[protein] + 4 Fe(3+) + 2 hydrogen sulfide + 2 5'-deoxyadenosine + 2 L-methionine + 2 reduced [2Fe-2S]-[ferredoxin] [RHEA:16585]
